Biotin biosynthesis in Metapseudomonas lalkuanensis

Class: Cofactor biosynthesis. Proteins placed by automatic annotation (unreviewed entries).

Sub-pathway: 7,8-diaminononanoate from 8-amino-7-oxononanoate (SAM route)
Step 1 of 1: adenosylmethionine--8-amino-7-oxononanoate transaminase (EC 2.6.1.62). Genes: bioA (FXN65_01685, A0A5J6QJ11)
  (8S)-8-amino-7-oxononanoate + S-adenosyl-L-methionine = S-adenosyl-4-methylsulfanyl-2-oxobutanoate + (7R,8S)-7,8-diammoniononanoate [RHEA:16861]

Sub-pathway: biotin from 7,8-diaminononanoate
Step 1 of 2: dethiobiotin synthase (EC 6.3.3.3). Genes: bioD (FXN65_02295, A0A5J6QGA8)
  (7R,8S)-7,8-diammoniononanoate + CO2 + ATP = (4R,5S)-dethiobiotin + ADP + phosphate + 3 H(+) [RHEA:15805]
Step 2 of 2: biotin synthase (EC 2.8.1.6). Genes: bioB (FXN65_02275, A0A5J6QIB8)
  (4R,5S)-dethiobiotin + (sulfur carrier)-SH + 2 reduced [2Fe-2S]-[ferredoxin] + 2 S-adenosyl-L-methionine = (sulfur carrier)-H + biotin + 2 5'-deoxyadenosine + 2 L-methionine + 2 oxidized [2Fe-2S]-[ferredoxin] [RHEA:22060]

Not placed at a step:
Member: malonyl-[acyl-carrier protein] O-methyltransferase (EC 2.1.1.197). Genes: bioC (FXN65_02290, A0A5J6QE17)
  malonyl-[ACP] + S-adenosyl-L-methionine = malonyl-[ACP] methyl ester + S-adenosyl-L-homocysteine [RHEA:17105]
Member: 8-amino-7-oxononanoate synthase (EC 2.3.1.47). Genes: bioF (FXN65_02280, A0A5J6QHD0)
  6-carboxyhexanoyl-[ACP] + L-alanine + H(+) = (8S)-8-amino-7-oxononanoate + holo-[ACP] + CO2 [RHEA:42288]
